Urea degradation in Actinopolyspora xinjiangensis

Class: Nitrogen metabolism. Proteins placed by automatic annotation (unreviewed entries).

Sub-pathway: CO(2) and NH(3) from urea (urease route)
Step 1 of 1: urease (EC 3.5.1.5). Genes: ureC (SAMN04487905_107121, A0A1H0USI5), ureB (SAMN04487905_107122, A0A1H0UST2), ureA (SAMN04487905_107123, A0A1H0UST5)
  urea + 2 H2O + H(+) = hydrogencarbonate + 2 NH4(+) [RHEA:20557]
